Coenzymes and prosthetic groups in Bacillus ligniniphilus L1
Subsystem of EMBL GEMs Bacillus ligniniphilus L1, a genome-scale metabolic model of Bacillus ligniniphilus L1. It holds 5 reactions and 4 genes.
The model file names no subsystems; reactions are grouped by the subsystem or pathway that their identifiers have in BiGG, VMH, KEGG or MetaCyc, so a group may be only a fragment of its pathway.

reaction | equation | compartment | EC | gene rule | PMID
4 amino 5 hydroxymethyl 2 methylpyrimidine synthetase | 5-amino-1-(5-phospho-D-ribosyl)imidazole + H2O → 4-Amino-5-hydroxymethyl-2-methylpyrimidine + Glycolaldehyde + 0.5 O2 + Phosphate | cytosol | - | WP_017727580.1 | -
Biotin synthase | Dethiobiotin + 2 Sulfur → Biotin + H+ + Hydrogen sulfide | cytosol | 2.8.1.6 | WP_017728226.1 | -
Uroporphyrinogen methyltransferase | 2 S-Adenosyl-L-methionine + Uroporphyrinogen III → 2 S-Adenosyl-L-homocysteine + 2 H+ + Dihydrosirohydrochlorin | cytosol | 2.1.1.107 | WP_017728232.1 | -
Sirohydrochlorin dehydrogenase  NAD | NAD+ + Dihydrosirohydrochlorin → H+ + NADH + Sirohydrochlorin | cytosol | 1.3.1.76 | - | -
Sirohydrochlorin ferrochetalase | Fe2+ + Sirohydrochlorin → 2 H+ + Siroheme | cytosol | 4.99.1.4 | WP_017728231.1 | -

Genes: WP_017727580.1, WP_017728226.1, WP_017728231.1, WP_017728232.1